MapMan bin: DNA damage response > DNA damage sensing and signalling > DNA damage checkpoint activation > ATR-ATRIP DNA damage sensor complex
Species: Helianthus annuus
Database: MapMan bin assignment (PLAZA 5.0)
Identifier: 14.1.3.1
Parent bin: DNA damage response > DNA damage sensing and signalling > DNA damage checkpoint activation
Child terms with annotated genes: DNA damage response > DNA damage sensing and signalling > DNA damage checkpoint activation > ATR-ATRIP DNA damage sensor complex > kinase component ATR (1); DNA damage response > DNA damage sensing and signalling > DNA damage checkpoint activation > ATR-ATRIP DNA damage sensor complex > kinase co-activator component ATRIP (1)

DNA damage response > DNA damage sensing and signalling > DNA damage checkpoint activation > ATR-ATRIP DNA damage sensor complex > kinase component ATR (1):
HanXRQChr05g0141851

DNA damage response > DNA damage sensing and signalling > DNA damage checkpoint activation > ATR-ATRIP DNA damage sensor complex > kinase co-activator component ATRIP (1):
HanXRQChr15g0469721
